Organism: Hyphomonas beringensis. Proteins placed by automatic annotation (unreviewed entries).

Other members. Genes: HY29_11875 (A0A062UD25)

Pathway: osmoregulated periplasmic glucan (OPG) biosynthesis (glycan metabolism) in Hyphomonas beringensis.
